Base excision repair - Salicibibacter cibi
KEGG pathway scib03410
Organism: Salicibibacter cibi (Prokaryotes > Bacteria > Bacilli > Salicibibacter)
Derived from the reference map by orthology, which does not show that the pathway is active here.
Class: Genetic Information Processing > Replication and repair

Base excision repair (BER) is the predominant DNA damage repair pathway for the processing of small base lesions, derived from oxidation and alkylation damages. BER is normally defined as DNA repair initiated by lesion-specific DNA glycosylases and completed by either of the two sub-pathways: short-patch BER where only one nucleotide is replaced and long-patch BER where 2-13 nucleotides are replaced. Each sub-pathway of BER relies on the formation of protein complexes that assemble at the site of the DNA lesion and facilitate repair in a coordinated fashion. This process of complex formation appears to provide an increase in specificity and efficiency to the BER pathway, thereby facilitating the maintenance of genome integrity by preventing the accumulation of highly toxic repair intermediates.

Genes
* nth (HUG20_08350): endonuclease III [K10773; EC 3.2.2.-, 4.2.99.18]
* HUG20_18730: uracil-DNA glycosylase [K03648; EC 3.2.2.27]
* mutY (HUG20_05860): A/G-specific adenine glycosylase [K03575; EC 3.2.2.31]
* HUG20_09490: DNA-3-methyladenine glycosylase [K03652; EC 3.2.2.21]
* mutM (HUG20_14985): DNA-formamidopyrimidine glycosylase [K10563; EC 3.2.2.23, 4.2.99.18]
* HUG20_01065: DNA-3-methyladenine glycosylase 2 family protein [K01247; EC 3.2.2.21]
* HUG20_18115: uracil-DNA glycosylase [K21929; EC 3.2.2.27]
* HUG20_07290: deoxyribonuclease IV [K01151; EC 3.1.21.2]
* polA (HUG20_14990): DNA polymerase I [K02335; EC 2.7.7.7]
* recJ (HUG20_06525): single-stranded-DNA-specific exonuclease RecJ [K07462; EC 3.1.-.-]
* ligA (HUG20_05145): NAD-dependent DNA ligase LigA [K01972; EC 6.5.1.2]
